# Valine, leucine and isoleucine degradation - Streptomyces antimycoticus
KEGG pathway sant00280
Organism: Streptomyces antimycoticus (Prokaryotes > Bacteria > Actinomycetota > Streptomyces)
Derived from the reference map by orthology, which does not show that the pathway is active here.
Class: Metabolism > Amino acid metabolism

[Propanoyl-CoA metabolism, propanoyl-CoA => succinyl-CoA (module M00741, complete in this genome)]
1. Propanoyl-CoA => (S)-Methylmalonyl-CoA. ATP + Propanoyl-CoA + HCO3- <=> ADP + Orthophosphate + (S)-Methylmalonyl-CoA (R01859, EC 6.4.1.3). Catalysed by propionyl-CoA carboxylase beta subunit: QR300_02910, QR300_25380; acetyl-CoA/propionyl-CoA/long-chain acyl-CoA carboxylase, biotin carboxylase, biotin carboxyl carrier protein: QR300_02925, QR300_25355, QR300_26960; acyl-CoA carboxylase epsilon subunit: QR300_25375.
2. (S)-Methylmalonyl-CoA <=> (R)-Methylmalonyl-CoA. (R)-Methylmalonyl-CoA <=> (S)-Methylmalonyl-CoA (R02765, EC 5.1.99.1). Catalysed by methylmalonyl-CoA/ethylmalonyl-CoA epimerase: mce (QR300_14785).
3. (R)-Methylmalonyl-CoA <=> Succinyl-CoA (R00833, EC 5.4.99.2). Catalysed by methylmalonyl-CoA mutase: scpA (QR300_05625), mutA (QR300_05630); methylmalonyl-CoA mutase, N-terminal domain: QR300_25005.

[Leucine degradation, leucine => acetoacetate + acetyl-CoA (module M00036, partly present)]
1. L-Leucine <=> 4-Methyl-2-oxopentanoate. L-Leucine + 2-Oxoglutarate <=> 4-Methyl-2-oxopentanoate + L-Glutamate (R01090, EC 2.6.1.42). Catalysed by branched-chain amino acid aminotransferase: QR300_08865, QR300_13935.
2. 4-Methyl-2-oxopentanoate + Enzyme N6-(lipoyl)lysine => [Dihydrolipoyllysine-residue (2-methylpropanoyl)transferase] S-(3-methylbutanoyl)dihydrolipoyllysine. 4-Methyl-2-oxopentanoate + Thiamin diphosphate <=> 3-Methyl-1-hydroxybutyl-ThPP + CO2 (R07601, EC 1.2.4.4). Catalysed by 2-oxoisovalerate dehydrogenase E1 component subunit alpha: pdhA (QR300_21600), pdhA (QR300_21665); 2-oxoisovalerate dehydrogenase E1 component subunit beta: QR300_21595, QR300_21660. Then: 3-Methyl-1-hydroxybutyl-ThPP + Enzyme N6-(lipoyl)lysine <=> [Dihydrolipoyllysine-residue (2-methylpropanoyl)transferase] S-(3-methylbutanoyl)dihydrolipoyllysine + Thiamin diphosphate (R07602, EC 1.2.4.4). Catalysed by 2-oxoisovalerate dehydrogenase E1 component subunit alpha: pdhA; 2-oxoisovalerate dehydrogenase E1 component subunit beta: QR300_21595, QR300_21660.
3. [Dihydrolipoyllysine-residue (2-methylpropanoyl)transferase] S-(3-methylbutanoyl)dihydrolipoyllysine => 3-Methylbutanoyl-CoA + Enzyme N6-(dihydrolipoyl)lysine. 3-Methylbutanoyl-CoA + Enzyme N6-(dihydrolipoyl)lysine <=> CoA + [Dihydrolipoyllysine-residue (2-methylpropanoyl)transferase] S-(3-methylbutanoyl)dihydrolipoyllysine (R04097, EC 2.3.1.168). Catalysed by 2-oxoisovalerate dehydrogenase E2 component (dihydrolipoyl transacylase): QR300_21590, QR300_21655.
4. Enzyme N6-(dihydrolipoyl)lysine => Enzyme N6-(lipoyl)lysine. Enzyme N6-(dihydrolipoyl)lysine + NAD+ <=> Enzyme N6-(lipoyl)lysine + NADH + H+ (R07618, EC 1.8.1.4). Catalysed by dihydrolipoyl dehydrogenase: lpdA (QR300_04075), lpdA (QR300_31050).
5. From the product of step 3: 3-Methylbutanoyl-CoA => 3-Methylcrotonyl-CoA. 3-Methylbutanoyl-CoA + FAD <=> 3-Methylcrotonyl-CoA + FADH2 (R04095, EC 1.3.8.7). Catalysed by acyl-CoA dehydrogenase: QR300_33630, QR300_34650.
6. 3-Methylcrotonyl-CoA => 3-Methylglutaconyl-CoA. ATP + 3-Methylcrotonyl-CoA + HCO3- <=> ADP + Orthophosphate + 3-Methylglutaconyl-CoA (R04138, EC 6.4.1.4). Catalysed by 3-methylcrotonyl-CoA carboxylase alpha subunit: QR300_27370; 3-methylcrotonyl-CoA carboxylase beta subunit: QR300_27375.
7. 3-Methylglutaconyl-CoA <=> (S)-3-Hydroxy-3-methylglutaryl-CoA. Reaction R02085. No gene is listed for this step.
8. (S)-3-Hydroxy-3-methylglutaryl-CoA => Acetoacetate. (S)-3-Hydroxy-3-methylglutaryl-CoA <=> Acetyl-CoA + Acetoacetate (R01360, EC 4.1.3.4). Catalysed by hydroxymethylglutaryl-CoA lyase: QR300_27365.

[Further reactions]
L-Leucine <=> 4-Methyl-2-oxopentanoate. L-Leucine + H2O + NAD+ <=> 4-Methyl-2-oxopentanoate + Ammonia + NADH + H+ (R01088, EC 1.4.1.9). Catalysed by leucine dehydrogenase: QR300_07225.
3-Methyl-2-oxobutanoic acid + Thiamin diphosphate => 2-Methyl-1-hydroxypropyl-ThPP. 3-Methyl-2-oxobutanoic acid + Thiamin diphosphate <=> 2-Methyl-1-hydroxypropyl-ThPP + CO2 (R07599, EC 1.2.4.4). Catalysed by 2-oxoisovalerate dehydrogenase E1 component subunit alpha: pdhA; 2-oxoisovalerate dehydrogenase E1 component subunit beta: QR300_21595, QR300_21660.
2-Methyl-1-hydroxypropyl-ThPP + Enzyme N6-(lipoyl)lysine <=> [Dihydrolipoyllysine-residue (2-methylpropanoyl)transferase] S-(2-methylpropanoyl)dihydrolipoyllysine + Thiamin diphosphate (R07600, EC 1.2.4.4). Catalysed by 2-oxoisovalerate dehydrogenase E1 component subunit alpha: pdhA; 2-oxoisovalerate dehydrogenase E1 component subunit beta: QR300_21595, QR300_21660.
(S)-3-Methyl-2-oxopentanoic acid + Thiamin diphosphate => 2-Methyl-1-hydroxybutyl-ThPP. (S)-3-Methyl-2-oxopentanoic acid + Thiamin diphosphate <=> 2-Methyl-1-hydroxybutyl-ThPP + CO2 (R07603, EC 1.2.4.4). Catalysed by 2-oxoisovalerate dehydrogenase E1 component subunit alpha: pdhA; 2-oxoisovalerate dehydrogenase E1 component subunit beta: QR300_21595, QR300_21660.
Enzyme N6-(lipoyl)lysine + 2-Methyl-1-hydroxybutyl-ThPP => [Dihydrolipoyllysine-residue (2-methylpropanoyl)transferase] S-(2-methylbutanoyl)dihydrolipoyllysine + Thiamin diphosphate. 2-Methyl-1-hydroxybutyl-ThPP + Enzyme N6-(lipoyl)lysine <=> [Dihydrolipoyllysine-residue (2-methylpropanoyl)transferase] S-(2-methylbutanoyl)dihydrolipoyllysine + Thiamin diphosphate (R07604, EC 1.2.4.4). Catalysed by 2-oxoisovalerate dehydrogenase E1 component subunit alpha: pdhA; 2-oxoisovalerate dehydrogenase E1 component subunit beta: QR300_21595, QR300_21660.
[Dihydrolipoyllysine-residue (2-methylpropanoyl)transferase] S-(2-methylbutanoyl)dihydrolipoyllysine => (S)-2-Methylbutanoyl-CoA + Enzyme N6-(dihydrolipoyl)lysine. (S)-2-Methylbutanoyl-CoA + Enzyme N6-(dihydrolipoyl)lysine <=> CoA + [Dihydrolipoyllysine-residue (2-methylpropanoyl)transferase] S-(2-methylbutanoyl)dihydrolipoyllysine (R03174, EC 2.3.1.168). Catalysed by 2-oxoisovalerate dehydrogenase E2 component (dihydrolipoyl transacylase): QR300_21590, QR300_21655.
(S)-2-Methylbutanoyl-CoA => 2-Methylbut-2-enoyl-CoA. (S)-2-Methylbutanoyl-CoA + Acceptor <=> 2-Methylbut-2-enoyl-CoA + Reduced acceptor (R03172, EC 1.3.8.5, 1.3.8.7). Catalysed by acyl-CoA dehydrogenase: QR300_33630, QR300_34650; short-chain 2-methylacyl-CoA dehydrogenase: QR300_27360.
2-Methylbut-2-enoyl-CoA => (2S,3S)-3-Hydroxy-2-methylbutanoyl-CoA. (2S,3S)-3-Hydroxy-2-methylbutanoyl-CoA <=> 2-Methylbut-2-enoyl-CoA + H2O (R04204, EC 4.2.1.17). Catalysed by enoyl-CoA hydratase: QR300_14320; 3-hydroxyacyl-CoA dehydrogenase / enoyl-CoA hydratase / 3-hydroxybutyryl-CoA epimerase: QR300_09620.
(2S,3S)-3-Hydroxy-2-methylbutanoyl-CoA <=> 2-Methylacetoacetyl-CoA. (2S,3S)-3-Hydroxy-2-methylbutanoyl-CoA + NAD+ <=> 2-Methylacetoacetyl-CoA + NADH + H+ (R04203, EC 1.1.1.35). Catalysed by 3-hydroxyacyl-CoA dehydrogenase / enoyl-CoA hydratase / 3-hydroxybutyryl-CoA epimerase: QR300_09620.
2-Methylacetoacetyl-CoA => Propanoyl-CoA + Acetyl-CoA. Propanoyl-CoA + Acetyl-CoA <=> CoA + 2-Methylacetoacetyl-CoA (R00927, EC 2.3.1.16). Catalysed by acetyl-CoA acyltransferase: QR300_02025, QR300_12130, QR300_30260.
Acetyl-CoA <=> Acetoacetyl-CoA. 2 Acetyl-CoA <=> CoA + Acetoacetyl-CoA (R00238, EC 2.3.1.16, 2.3.1.9). Catalysed by acetyl-CoA C-acetyltransferase: QR300_02025, QR300_09625, QR300_14780, QR300_25575, QR300_30260, QR300_37020, QR300_37705; acetyl-CoA acyltransferase: QR300_02025, QR300_12130, QR300_30260.
[Dihydrolipoyllysine-residue (2-methylpropanoyl)transferase] S-(2-methylpropanoyl)dihydrolipoyllysine => 2-Methylpropanoyl-CoA + Enzyme N6-(dihydrolipoyl)lysine. 2-Methylpropanoyl-CoA + Enzyme N6-(dihydrolipoyl)lysine <=> CoA + [Dihydrolipoyllysine-residue (2-methylpropanoyl)transferase] S-(2-methylpropanoyl)dihydrolipoyllysine (R02662, EC 2.3.1.168). Catalysed by 2-oxoisovalerate dehydrogenase E2 component (dihydrolipoyl transacylase): QR300_21590, QR300_21655.
2-Methylpropanoyl-CoA => 2-Methylprop-2-enoyl-CoA. 2-Methylpropanoyl-CoA + Acceptor <=> 2-Methylprop-2-enoyl-CoA + Reduced acceptor (R02661, EC 1.3.8.5, 1.3.8.7). Catalysed by acyl-CoA dehydrogenase: QR300_33630, QR300_34650; short-chain 2-methylacyl-CoA dehydrogenase: QR300_27360.
2-Methylprop-2-enoyl-CoA => (S)-3-Hydroxyisobutyryl-CoA. 2-Methylprop-2-enoyl-CoA + H2O <=> (S)-3-Hydroxyisobutyryl-CoA (R04224, EC 4.2.1.17). Catalysed by enoyl-CoA hydratase: QR300_14320; 3-hydroxyacyl-CoA dehydrogenase / enoyl-CoA hydratase / 3-hydroxybutyryl-CoA epimerase: QR300_09620.
(S)-3-Hydroxyisobutyrate <=> (S)-Methylmalonate semialdehyde. (S)-3-Hydroxyisobutyrate + NAD+ <=> (S)-Methylmalonate semialdehyde + NADH + H+ (R05066, EC 1.1.1.31). Catalysed by 3-hydroxyisobutyrate dehydrogenase: QR300_02680, QR300_29765.
(S)-Methylmalonate semialdehyde => Methylmalonate. (S)-Methylmalonate semialdehyde + NAD+ + H2O <=> Methylmalonate + NADH + H+ (R03869, EC 1.2.1.3). Catalysed by aldehyde dehydrogenase (NAD+): QR300_01000, QR300_23400, QR300_25300, QR300_30350, QR300_41925.
3-Methylcrotonyl-CoA <=> 3-Hydroxyisovaleryl-CoA. 3-Hydroxyisovaleryl-CoA <=> 3-Methylcrotonyl-CoA + H2O (R04137, EC 4.2.1.17). Catalysed by enoyl-CoA hydratase: QR300_14320; 3-hydroxyacyl-CoA dehydrogenase / enoyl-CoA hydratase / 3-hydroxybutyryl-CoA epimerase: QR300_09620.
Acetoacetate <=> Acetoacetyl-CoA. Succinyl-CoA + Acetoacetate <=> Succinate + Acetoacetyl-CoA (R00410, EC 2.8.3.5). Catalysed by 3-oxoacid CoA-transferase subunit A: QR300_35425; 3-oxoacid CoA-transferase subunit B: QR300_35420.
Acetoacetate => Acetoacetyl-CoA. ATP + Acetoacetate + CoA <=> AMP + Diphosphate + Acetoacetyl-CoA (R01357, EC 6.2.1.16). Catalysed by acetoacetyl-CoA synthetase: QR300_00220, QR300_01585, QR300_37275.
L-Valine <=> 3-Methyl-2-oxobutanoic acid. L-Valine + 2-Oxoglutarate <=> 3-Methyl-2-oxobutanoic acid + L-Glutamate (R01214, EC 2.6.1.42). Catalysed by branched-chain amino acid aminotransferase: QR300_08865, QR300_13935.
L-Valine <=> 3-Methyl-2-oxobutanoic acid. L-Valine + H2O + NAD+ <=> 3-Methyl-2-oxobutanoic acid + Ammonia + NADH + H+ (R01434, EC 1.4.1.23, 1.4.1.9). Catalysed by leucine dehydrogenase: QR300_07225; valine dehydrogenase (NAD+): QR300_20605.
2-Methyl-3-oxopropanoate => Propanoyl-CoA. 2-Methyl-3-oxopropanoate + CoA + NAD+ <=> Propanoyl-CoA + CO2 + NADH + H+ (R00922, EC 1.2.1.27). Catalysed by malonate-semialdehyde dehydrogenase (acetylating) / methylmalonate-semialdehyde dehydrogenase: QR300_27745.
L-Isoleucine <=> (S)-3-Methyl-2-oxopentanoic acid. L-Isoleucine + 2-Oxoglutarate <=> (S)-3-Methyl-2-oxopentanoic acid + L-Glutamate (R02199, EC 2.6.1.42). Catalysed by branched-chain amino acid aminotransferase: QR300_08865, QR300_13935.
L-3-Aminoisobutanoate <=> (S)-Methylmalonate semialdehyde. L-3-Aminoisobutanoate + 2-Oxoglutarate <=> (S)-Methylmalonate semialdehyde + L-Glutamate (R04188, EC 2.6.1.22). Catalysed by 4-aminobutyrate aminotransferase / (S)-3-amino-2-methylpropionate transaminase / 5-aminovalerate transaminase: gabT (QR300_13370).

[Compounds on the reference map, across all species]
Acetyl-CoA; Thiamin diphosphate; Succinyl-CoA; Propanoyl-CoA; L-Leucine; 3-Methyl-2-oxobutanoic acid; Acetoacetate; L-Valine; 4-Methyl-2-oxopentanoate; Acetoacetyl-CoA; 2-Methyl-3-oxopropanoate; (S)-3-Hydroxy-3-methylglutaryl-CoA; L-Isoleucine; 2-Methylpropanoyl-CoA; (S)-3-Methyl-2-oxopentanoic acid; (S)-Methylmalonyl-CoA; (R)-3-Amino-2-methylpropanoate; (R)-Methylmalonyl-CoA; Methylmalonate; 3-Methylbutanoyl-CoA; 3-Methylcrotonyl-CoA; 3-Methylglutaconyl-CoA; L-3-Aminoisobutanoate; 2-Methylacetoacetyl-CoA; 2-Methylbut-2-enoyl-CoA; 2-Methylprop-2-enoyl-CoA; (2S,3S)-3-Hydroxy-2-methylbutanoyl-CoA; Branched chain fatty acid; 3-Hydroxyisovaleryl-CoA; (S)-3-Hydroxyisobutyryl-CoA; (S)-3-Hydroxyisobutyrate; (S)-Methylmalonate semialdehyde; Enzyme N6-(lipoyl)lysine; Enzyme N6-(dihydrolipoyl)lysine; 3-Methyl-1-hydroxybutyl-ThPP; [Dihydrolipoyllysine-residue (2-methylpropanoyl)transferase] S-(3-methylbutanoyl)dihydrolipoyllysine; 2-Methyl-1-hydroxypropyl-ThPP; [Dihydrolipoyllysine-residue (2-methylpropanoyl)transferase] S-(2-methylpropanoyl)dihydrolipoyllysine; 2-Methyl-1-hydroxybutyl-ThPP; [Dihydrolipoyllysine-residue (2-methylpropanoyl)transferase] S-(2-methylbutanoyl)dihydrolipoyllysine; (S)-2-Methylbutanoyl-CoA; 3-Hydroxyisovalerate

[Modules complete in this genome]
Propanoyl-CoA metabolism, propanoyl-CoA => succinyl-CoA (M00741)

[Related pathways]
Citrate cycle (TCA cycle); Pyrimidine metabolism; Valine, leucine and isoleucine biosynthesis; Propanoate metabolism; Terpenoid backbone biosynthesis
